Organism: Aquilegia oxysepala
Source: MapMan bin assignment (PLAZA 5.0)

Coat protein I (COPI) coatomer machinery (12):
Aqoxy2G02405, Aqoxy3G00407, Aqoxy3G02903, Aqoxy4G02896, Aqoxy5G01508, Aqoxy5G01658, Aqoxy6G00202, Aqoxy7G01175, Aqoxy7G01801, Aqoxy7G02701, Aqoxy7G02902, Aqoxy7G03764

Protein cargo receptor activities (10):
Aqoxy1G01591, Aqoxy1G01982, Aqoxy2G00071, Aqoxy2G03842, Aqoxy4G01971, Aqoxy5G01165, Aqoxy5G01591, Aqoxy5G04182, Aqoxy6G00594, Aqoxy6G01149

Tethering (15):
Aqoxy4G00013, Aqoxy7G00899, Aqoxy3G03815, Aqoxy5G04259, Aqoxy5G03415, Aqoxy1G01759, Aqoxy3G03338, Aqoxy2G03788, Aqoxy2G03231, Aqoxy6G00271, Aqoxy1G02116, Aqoxy5G01515, Aqoxy6G00323, Aqoxy5G02856, Aqoxy7G04180

MapMan bin: Vesicle trafficking > Golgi-ER retrograde trafficking
Identifier: 22.2
Parent bin: Vesicle trafficking
Child terms with annotated genes: Vesicle trafficking > Golgi-ER retrograde trafficking > Coat protein I (COPI) coatomer machinery (12); Vesicle trafficking > Golgi-ER retrograde trafficking > protein cargo receptor activities (10); Vesicle trafficking > Golgi-ER retrograde trafficking > vesicle tethering (15)
